Pyridoxal 5'-phosphate salvage in Nocardia tenerifensis

Class: Cofactor metabolism. Proteins placed by automatic annotation (unreviewed entries).

Sub-pathway: pyridoxal 5'-phosphate from pyridoxine 5'-phosphate
Step 1 of 1: pyridoxal 5'-phosphate synthase (EC 1.4.3.5). Genes: pdxH (DFR70_103514, A0A318K3V6)
  pyridoxine 5'-phosphate + O2 = pyridoxal 5'-phosphate + H2O2 [RHEA:15149]
  pyridoxamine 5'-phosphate + O2 + H2O = pyridoxal 5'-phosphate + H2O2 + NH4(+) [RHEA:15817]
